Organism: BD1-7 clade bacterium. Proteins placed by automatic annotation (unreviewed entries).

Sub-pathway: CoA from (R)-pantothenate
Step 3 of 5: phosphopantothenoylcysteine decarboxylase (EC 4.1.1.36); phosphopantothenate--cysteine ligase (CTP) (EC 6.3.2.5). Genes: coaBC (OPDIPICF_01702, A0A5S9QBI3)
  N-[(R)-4-phosphopantothenoyl]-L-cysteine + H(+) = (R)-4'-phosphopantetheine + CO2 [RHEA:16793]
  (R)-4'-phosphopantothenate + L-cysteine + CTP = N-[(R)-4-phosphopantothenoyl]-L-cysteine + CMP + diphosphate + H(+) [RHEA:19397]
Step 4 of 5: pantetheine-phosphate adenylyltransferase (EC 2.7.7.3). Genes: coaD (OPDIPICF_01818, A0A5S9QD07)
  (R)-4'-phosphopantetheine + ATP + H(+) = 3'-dephospho-CoA + diphosphate [RHEA:19801]
Step 5 of 5: dephospho-CoA kinase (EC 2.7.1.24). Genes: coaE_1 (OPDIPICF_00599, A0A5S9N7C6)
  3'-dephospho-CoA + ATP = ADP + CoA + H(+) [RHEA:18245]

Pathway: coenzyme A biosynthesis (cofactor biosynthesis) in BD1-7 clade bacterium.
